Organism: Planoprotostelium fungivorum. Proteins placed by automatic annotation (unreviewed entries).

Sub-pathway: chorismate from D-erythrose 4-phosphate and phosphoenolpyruvate
Step 1 of 7: 3-deoxy-7-phosphoheptulonate synthase (EC 2.5.1.54). Genes: PROFUN_14273 (A0A2P6N0G9)
  D-erythrose 4-phosphate + phosphoenolpyruvate + H2O = 7-phospho-2-dehydro-3-deoxy-D-arabino-heptonate + phosphate [RHEA:14717]
Step 6 of 7: 3-phosphoshikimate 1-carboxyvinyltransferase (EC 2.5.1.19); 3-dehydroquinate synthase (EC 4.2.3.4); 3-dehydroquinate dehydratase (EC 4.2.1.10); shikimate dehydrogenase (NADP(+)) (EC 1.1.1.25); shikimate kinase (EC 2.7.1.71). Genes: PROFUN_05668 (A0A2P6MUJ3)
  3-phosphoshikimate + phosphoenolpyruvate = 5-O-(1-carboxyvinyl)-3-phosphoshikimate + phosphate [RHEA:21256]
  7-phospho-2-dehydro-3-deoxy-D-arabino-heptonate = 3-dehydroquinate + phosphate [RHEA:21968]
  3-dehydroquinate = 3-dehydroshikimate + H2O [RHEA:21096]
  shikimate + NADP(+) = 3-dehydroshikimate + NADPH + H(+) [RHEA:17737]
  shikimate + ATP = 3-phosphoshikimate + ADP + H(+) [RHEA:13121]
Step 7 of 7: chorismate synthase (EC 4.2.3.5). Genes: PROFUN_06451 (A0A2P6MR32)
  5-O-(1-carboxyvinyl)-3-phosphoshikimate = chorismate + phosphate [RHEA:21020]

Pathway: chorismate biosynthesis (metabolic intermediate biosynthesis) in Planoprotostelium fungivorum.
